Coenzyme metabolism > phylloquinone biosynthesis > 1,4-dihydroxy-2-naphthoyl-CoA thioesterase (MenH/DHNAT)
Elaeis guineensis, MapMan bin assignment (PLAZA 5.0)

Identifier: 7.14.6
Parent bin: Coenzyme metabolism > phylloquinone biosynthesis

Genes assigned to this bin (2):
- p5.00_sc00060_p0107
- p5.00_sc01788_p0001
